Pathway: Nitrogen metabolism - Panthera pardus (leopard)
KEGG pathway ppad00910
Organism: Panthera pardus (leopard) (Eukaryotes > Animals > Mammals > Carnivora)
Projected from a reference pathway through KEGG orthologs, so not all of it need apply to this organism.
Class: Metabolism > Energy metabolism

## Reactions
* Ammonia => Carbamoyl phosphate. 2 ATP + Ammonia + CO2 + H2O <=> 2 ADP + Orthophosphate + Carbamoyl phosphate (R00149, EC 6.3.4.16). Catalysed by carbamoyl-phosphate synthase (ammonia): CPS1 (109265124).
* Ammonia => L-Glutamine. ATP + L-Glutamate + Ammonia <=> ADP + Orthophosphate + L-Glutamine (R00253, EC 6.3.1.2). Catalysed by glutamine synthetase: GLUL (109254106).
* L-Glutamate <=> Ammonia. L-Glutamate + NAD+ + H2O <=> 2-Oxoglutarate + Ammonia + NADH + H+ (R00243, EC 1.4.1.3). Catalysed by glutamate dehydrogenase (NAD(P)+): GLUD1 (109264529).
* L-Glutamate <=> Ammonia. L-Glutamate + NADP+ + H2O <=> 2-Oxoglutarate + Ammonia + NADPH + H+ (R00248, EC 1.4.1.3). Catalysed by glutamate dehydrogenase (NAD(P)+): GLUD1.
* CO2 => HCO3-. HCO3- + H+ <=> CO2 + H2O (R10092, EC 4.2.1.1). Catalysed by carbonic anhydrase: CA5A (109245555), CA5B (109248322), CA8 (109250273), CA14 (109257044), 109258617, CA12 (109262881), CA13 (109269433), CA3 (109269436), CA1 (109269535), CA9 (109270163), CA7 (109270807), CA6 (109274058); carbonic anhydrase 2: CA2 (109269438); carbonic anhydrase 4: CA4 (109256139).
